MapMan bin: Redox homeostasis > ascorbate-based redox regulation > dehydroascorbate reductase (DHAR)
Species: Calamus simplicifolius
Database: MapMan bin assignment (PLAZA 5.0)
Identifier: 10.5.3
Parent bin: Redox homeostasis > ascorbate-based redox regulation

Genes assigned to this bin (3):
- CALSI_Maker00031260
- CALSI_Maker00021339
- CALSI_Maker00001657
